# RNA polymerase - Elizabethkingia sp. 2-6
KEGG pathway elz03020
Organism: Elizabethkingia sp. 2-6 (Prokaryotes > Bacteria > Bacteroidota > Elizabethkingia)
The steps and any description are KEGG's general ones. This genome's genes are matched to them by orthology.
Class: Genetic Information Processing > Transcription

Genes:
rpoB (FCS00_13135): DNA-directed RNA polymerase subunit beta [K03043; EC 2.7.7.6]
rpoC (FCS00_13130): DNA-directed RNA polymerase subunit beta' [K03046; EC 2.7.7.6]
FCS00_12660: DNA-directed RNA polymerase subunit alpha [K03040; EC 2.7.7.6]
